Organism: Volvox carteri f. nagariensis. Proteins placed by automatic annotation (unreviewed entries).

Sub-pathway: isocitrate from oxaloacetate
Step 1 of 2: citrate synthase (unknown stereospecificity) (EC 2.3.3.16); citrate (Si)-synthase (EC 2.3.3.1). Genes: VOLCADRAFT_101520 (D8UMX3)
  oxaloacetate + acetyl-CoA + H2O = citrate + CoA + H(+) [RHEA:16845]

Sub-pathway: succinate from succinyl-CoA (ligase route)
Step 1 of 1: succinate--CoA ligase (ADP-forming) (EC 6.2.1.5). Genes: sclb1 (VOLCADRAFT_104417, D8TTH7), scla1 (VOLCADRAFT_107577, D8UF19)
  succinate + ATP + CoA = succinyl-CoA + ADP + phosphate [RHEA:17661]

Sub-pathway: fumarate from succinate (eukaryal route)
Step 1 of 1: succinate dehydrogenase (EC 1.3.5.1). Genes: sdh2 (VOLCADRAFT_78776, D8THU1), sdh1 (VOLCADRAFT_74298, D8TTD9)
  a quinone + succinate = fumarate + a quinol [RHEA:40523]

Pathway: tricarboxylic acid cycle (carbohydrate metabolism) in Volvox carteri f. nagariensis.
